Disease: nonsyndromic congenital nail disorder 9
Species: Mus musculus
Database: Rat Genome Database disease ontology annotations
Description: A nonsyndromic congenital nail disorder that is characterized by normal nails at birth with dystrophic changes developing within the first decade of life, resulting in onycholysis of fingernails and anonychia of toenails.
Identifier: DOID:0080087
Synonyms: ANONYCHIA-ONYCHOLYSIS, ISOLATED; NAIL DYSPLASIA; NDNC9; ONYCHODYSTROPHY
Parent terms: is a autosomal recessive disease; is a nonsyndromic congenital nail disorder; is a Onycholysis
Evidence codes: ISO sequence orthology

Genes annotated directly (13):
- Map3k7 (mitogen-activated protein kinase kinase kinase 7): ISO from ClinVar PMID:25741868
- Ntrk1 (neurotrophic tyrosine kinase, receptor, type 1): ISO from ClinVar PMID:10861667
- Krt6a (keratin 6A): ISO from ClinVar PMID:25741868
- Gnas (GNAS complex locus): ISO from ClinVar PMID:11784876
- Gjb6 (gap junction protein, beta 6): ISO from ClinVar PMID:18717672
- Gatad2b (GATA zinc finger domain containing 2B): ISO from ClinVar
- Arid1b (AT-rich interaction domain 1B): ISO from ClinVar PMID:25741868
- Ep300 (E1A binding protein p300): ISO from ClinVar
- Psat1 (phosphoserine aminotransferase 1): ISO from ClinVar PMID:25741868
- Trp63 (transformation related protein 63): ISO from ClinVar PMID:17224651
- Tinf2 (Terf1 (TRF1)-interacting nuclear factor 2): ISO from ClinVar PMID:18252230
- Ctsk (cathepsin K): ISO from ClinVar PMID:24767306
- Srebf2 (sterol regulatory element binding factor 2): ISO from ClinVar
